Valine, leucine and isoleucine biosynthesis in Caldicellulosiruptor owensensis (strain ATCC 700167 / DSM 13100 / OL)
Subsystem of Path2Models BMID000000141715, a genome-scale metabolic model of Caldicellulosiruptor owensensis (strain ATCC 700167 / DSM 13100 / OL). It holds 24 reactions and 19 genes.
The model assigns no subsystems; reactions are grouped by the KEGG pathway of their KEGG reaction, so a group may be only a fragment of its pathway. Arrows are two-way because the pipeline did not curate directions.

1. R03898, EC 4.2.1.35
   H2O + citraconate(2-) <-> D-erythro-3-methylmalate(2-)  (intracellular)
   Genes: Calow_1786 or Calow_1787

2. (2R,3S)-3-methylmalate:NAD+ oxidoreductase, EC 1.1.1.85, 1.1.1.n5
   NADH(2-) + CO(2) + 2-oxobutanoate <-> D-erythro-3-methylmalate(2-) + NAD(+)  (intracellular)
   Genes: Calow_1785

3. 3-Isopropylmalate:NAD+ oxidoreductase, EC 1.1.1.85
   H(+) + NADH(2-) + (2S)-2-isopropyl-3-oxosuccinate(2-) <-> NAD(+) + (2R,3S)-3-isopropylmalate(2-)  (intracellular)
   Genes: Calow_1785 or MetaCyc_GHVV_1828_MONOMER

4. 3-Isopropylmalate hydro-lyase, EC 4.2.1.33
   (2R,3S)-3-isopropylmalate(2-) <-> 2-isopropylmaleate(2-) + H2O  (intracellular)
   Genes: Calow_1786 or Calow_1787 or MetaCyc_GHVV_1829_MONOMER or MetaCyc_GHVV_1830_MONOMER

5. 2-Isopropylmalate hydro-lyase, EC 4.2.1.33
   (2S)-2-isopropylmalate(2-) <-> 2-isopropylmaleate(2-) + H2O  (intracellular)
   Genes: Calow_1786 or Calow_1787 or MetaCyc_GHVV_1829_MONOMER or MetaCyc_GHVV_1830_MONOMER

6. L-leucine:NAD+ oxidoreductase (deaminating), EC 1.4.1.9
   H(+) + NADH(2-) + NH4(+) + 4-methyl-2-oxopentanoate <-> L-leucine zwitterion + H2O + NAD(+)  (intracellular)
   Genes: Calow_0541

7. L-Leucine:2-oxoglutarate aminotransferase, EC 2.6.1.42, 2.6.1.6, 2.6.1.67
   4-methyl-2-oxopentanoate + L-glutamate <-> L-leucine zwitterion + 2-oxoglutarate  (intracellular)
   Genes: Calow_0541 or MetaCyc_GHVV_549_MONOMER

8. L-Valine:2-oxoglutarate aminotransferase, EC 2.6.1.42, 2.6.1.6
   3-methyl-2-oxobutanoate + L-glutamate <-> L-valine zwitterion + 2-oxoglutarate  (intracellular)
   Genes: Calow_0541 or MetaCyc_GHVV_549_MONOMER

9. L-Isoleucine:2-oxoglutarate aminotransferase, EC 2.6.1.42, 2.6.1.67
   2-oxoglutarate + L-isoleucine zwitterion <-> (S)-3-methyl-2-oxovalerate + L-glutamate  (intracellular)
   Genes: Calow_0541 or MetaCyc_GHVV_549_MONOMER

10. (R)-2,3-Dihydroxy-3-methylpentanoate hydro-lyase, EC 4.2.1.9
   H2O + (S)-3-methyl-2-oxovalerate <-> (2R,3R)-2,3-dihydroxy-3-methylpentanoate  (intracellular)
   Genes: Calow_0542 or MetaCyc_GHVV_550_MONOMER

11. (R)-2,3-Dihydroxy-3-methylpentanoate:NADP+ oxidoreductase (isomerizing), EC 1.1.1.86
   H(+) + (R)-3-hydroxy-3-methyl-2-oxopentanoate + NADPH <-> (2R,3R)-2,3-dihydroxy-3-methylpentanoate + NADP(+)  (intracellular)
   Genes: Calow_0358

12. (R)-2,3-Dihydroxy-3-methylbutanoate:NADP+ oxidoreductase (isomerizing), EC 1.1.1.86
   H(+) + 3-hydroxy-3-methyl-2-oxobutanoate + NADPH <-> NADP(+) + 2,3-dihydroxy-3-methylbutanoate  (intracellular)
   Genes: Calow_0358

13. 2,3-Dihydroxy-3-methylbutanoate hydro-lyase, EC 4.2.1.9
   2,3-dihydroxy-3-methylbutanoate <-> H2O + 3-methyl-2-oxobutanoate  (intracellular)
   Genes: Calow_0542 or MetaCyc_GHVV_550_MONOMER

14. acetyl-CoA:3-methyl-2-oxobutanoate C-acetyltransferase (thioester-hydrolysing, carboxymethyl-forming), EC 2.3.3.13, 4.1.3.12
   H2O + acetyl-CoA(4-) + 3-methyl-2-oxobutanoate <-> H(+) + CoA + (2S)-2-isopropylmalate(2-)  (intracellular)
   Genes: Calow_0359 or Calow_0361 or MetaCyc_GHVV_365_MONOMER or MetaCyc_GHVV_367_MONOMER

15. L-Valine:pyruvate aminotransferase, EC 2.6.1.66
   3-methyl-2-oxobutanoate + L-alanine zwitterion <-> L-valine zwitterion + pyruvate  (intracellular)
   Genes: Calow_0541

16. pyruvate:2-oxobutanoate acetaldehydetransferase (decarboxylating), EC 2.2.1.6, 4.1.3.18
   H(+) + 2-oxobutanoate + pyruvate <-> (S)-2-hydroxy-2-ethyl-3-oxobutanoate + CO(2)  (intracellular)
   Genes: Calow_0356 or Calow_0357 or Calow_0543 or MetaCyc_GHVV_363_MONOMER

17. (S)-2-Aceto-2-hydroxybutanoate:NADP+ oxidoreductase (isomerizing), EC 1.1.1.86, 5.4.99.3
   (S)-2-hydroxy-2-ethyl-3-oxobutanoate <-> (R)-3-hydroxy-3-methyl-2-oxopentanoate  (intracellular)
   Genes: Calow_0358

18. pyruvate:pyruvate acetaldehydetransferase (decarboxylating), EC 2.2.1.6, 4.1.3.18
   H(+) + 2 pyruvate <-> CO(2) + 2-acetyllactate  (intracellular)
   Genes: Calow_0356 or Calow_0357 or Calow_0543 or MetaCyc_GHVV_363_MONOMER

19. 2-Acetolactate methylmutase, EC 1.1.1.86, 5.4.99.3
   3-hydroxy-3-methyl-2-oxobutanoate <-> 2-acetyllactate  (intracellular)
   Genes: Calow_0358

20. R01652, EC 1.1.1.85
   H(+) + (2S)-2-isopropyl-3-oxosuccinate(2-) <-> CO(2) + 4-methyl-2-oxopentanoate  (intracellular)
   Genes: Calow_1785

21. L-Valine:NAD+ oxidoreductase(deaminating), EC 1.4.1.23, 1.4.1.9
   H(+) + NADH(2-) + NH4(+) + 3-methyl-2-oxobutanoate <-> L-valine zwitterion + H2O + NAD(+)  (intracellular)
   Genes: Calow_0541

22. L-Isoleucine:NAD+ oxidoreductase(deaminating), EC 1.4.1.9
   H2O + L-isoleucine zwitterion + NAD(+) <-> H(+) + NADH(2-) + NH4(+) + (S)-3-methyl-2-oxovalerate  (intracellular)
   Genes: Calow_0541

23. L-threonine ammonia-lyase (2-oxobutanoate-forming), EC 4.3.1.19
   NH4(+) + 2-oxobutanoate <-> L-threonine zwitterion  (intracellular)

24. (R)-2-Methylmalate hydro-lyase, EC 4.2.1.35
   H2O + citraconate(2-) <-> D-citramalate(2-)  (intracellular)
   Genes: Calow_1786 or Calow_1787

Genes: Calow_0541, MetaCyc_GHVV_549_MONOMER, Calow_1786, Calow_1787, Calow_1785, Calow_0358, MetaCyc_GHVV_1829_MONOMER, MetaCyc_GHVV_1830_MONOMER, MetaCyc_GHVV_1828_MONOMER, Calow_0359, Calow_0361, MetaCyc_GHVV_365_MONOMER, MetaCyc_GHVV_367_MONOMER, Calow_0542, MetaCyc_GHVV_550_MONOMER, Calow_0356, Calow_0357, Calow_0543, MetaCyc_GHVV_363_MONOMER